Pathway: Galactose metabolism - Bacteroides eggerthii
KEGG pathway beg00052
Organism: Bacteroides eggerthii (Prokaryotes > Bacteria > Bacteroidota > Bacteroides)
Genes are placed on KEGG's reference pathway by orthology. The organism may not use every step.
Class: Metabolism > Carbohydrate metabolism

UDP-Galf biosynthesis, UDP-Glc => UDP-Galf (module M01004, complete in this genome):
(1) UDP-glucose <=> UDP-alpha-D-galactose (R00291, EC 5.1.3.2). Catalysed by UDP-glucose 4-epimerase: lnpD (INE88_03659), INE88_04045.
(2) UDP-alpha-D-galactose <=> UDP-alpha-D-galactofuranose (R00505, EC 5.4.99.9). Catalysed by UDP-galactopyranose mutase: glf (INE88_01665).

Galactose degradation, Leloir pathway, galactose => alpha-D-glucose-1P (module M00632, partly present):
(1) D-Galactose <=> alpha-D-Galactose (R10619, EC 5.1.3.3). Catalysed by aldose 1-epimerase: mro_1 (INE88_01085), mro_2 (INE88_03185), mro_3 (INE88_03196).
(2) alpha-D-Galactose => alpha-D-Galactose 1-phosphate. ATP + alpha-D-Galactose <=> ADP + alpha-D-Galactose 1-phosphate (R01092, EC 2.7.1.6). Catalysed by galactokinase: galK (INE88_03194).
(3) alpha-D-Galactose 1-phosphate + UDP-glucose <=> UDP-alpha-D-galactose + D-Glucose 1-phosphate. Reaction R00955. No gene is listed for this step.
(4) UDP-alpha-D-galactose <=> UDP-glucose. Reaction R00291 (lnpD, INE88_04045), as in step 1 of module M01004.

Further reactions:
  D-Tagatose 6-phosphate <=> D-Tagatose 1,6-bisphosphate. D-Tagatose 6-phosphate + ATP <=> D-Tagatose 1,6-bisphosphate + ADP (R03236, EC 2.7.1.11). Catalysed by 6-phosphofructokinase 1: pfkA_1 (INE88_00970), pfkA_2 (INE88_01037); ATP-dependent phosphofructokinase / diphosphate-dependent phosphofructokinase: pfp_2 (INE88_01687).
  D-Tagatose 6-phosphate <=> D-Tagatose 1,6-bisphosphate. CTP + D-Tagatose 6-phosphate <=> CDP + D-Tagatose 1,6-bisphosphate (R03237, EC 2.7.1.11). Catalysed by 6-phosphofructokinase 1: pfkA_1, pfkA_2.
  D-Tagatose 6-phosphate <=> D-Tagatose 1,6-bisphosphate. UTP + D-Tagatose 6-phosphate <=> UDP + D-Tagatose 1,6-bisphosphate (R03238, EC 2.7.1.11). Catalysed by 6-phosphofructokinase 1: pfkA_1, pfkA_2.
  D-Tagatose 6-phosphate <=> D-Tagatose 1,6-bisphosphate. ITP + D-Tagatose 6-phosphate <=> IDP + D-Tagatose 1,6-bisphosphate (R03239, EC 2.7.1.11). Catalysed by 6-phosphofructokinase 1: pfkA_1, pfkA_2.
  Galactitol => Galactitol 1-phosphate. Galactitol + Protein N(pi)-phospho-L-histidine <=> Galactitol 1-phosphate + Protein histidine (R05570, EC 2.7.1.200). Catalysed by galactitol PTS system EIIC component: gatC (INE88_02591).
  D-Galactose <=> D-Tagatose (R13545, EC 5.3.1.4). Catalysed by L-arabinose isomerase: araA (INE88_03181).
  Lactose => alpha-D-Glucose + D-Galactose. Lactose + H2O <=> alpha-D-Glucose + D-Galactose (R01678, EC 3.2.1.23). Catalysed by beta-galactosidase: INE88_01421, INE88_01459, INE88_01802, INE88_02148, lacZ_1 (INE88_02155), INE88_02774, lacZ_2 (INE88_03899).
  alpha-D-Glucose <=> alpha-D-Glucose 6-phosphate. ATP + alpha-D-Glucose <=> ADP + alpha-D-Glucose 6-phosphate (R01786, EC 2.7.1.2). Catalysed by glucokinase: INE88_00610, glcK_1 (INE88_01248), glcK_2 (INE88_01354).
  Galactan => D-Galactose. Galactan + H2O <=> D-Galactose + Galactan (R01105, EC 3.2.1.23). Catalysed by beta-galactosidase: INE88_01421, INE88_01459, INE88_01802, INE88_02148, lacZ_1, INE88_02774, lacZ_2.
  D-Glucose 1-phosphate <=> alpha-D-Glucose 6-phosphate (R00959, EC 5.4.2.2). Catalysed by phosphoglucomutase: pgcA (INE88_03292).

Modules complete in this genome:
  UDP-Galf biosynthesis, UDP-Glc => UDP-Galf (M01004)
